Chromatin organisation > post-translational histone modification > histone lysine methylation > COMPASS histone trimethylation complex > component ASH2
Trochodendron aralioides, MapMan bin assignment (PLAZA 5.0)

Identifier: 12.3.3.1.1
Parent bin: Chromatin organisation > post-translational histone modification > histone lysine methylation > COMPASS histone trimethylation complex

Genes assigned to this bin (2):
- TAR623G0783
- TAR633G1546
